Organism: Nonomuraea endophytica. Proteins placed by automatic annotation (unreviewed entries).

Sub-pathway: 2-hydroxy-3-oxobutyl phosphate from D-ribulose 5-phosphate
Step 1 of 1: 3,4-dihydroxy-2-butanone-4-phosphate synthase (EC 4.1.99.12); GTP cyclohydrolase II (EC 3.5.4.25). Genes: ribBA (HNR40_002530, A0A7W8A042)
  D-ribulose 5-phosphate = (2S)-2-hydroxy-3-oxobutyl phosphate + formate + H(+) [RHEA:18457]
  GTP + 4 H2O = 2,5-diamino-6-hydroxy-4-(5-phosphoribosylamino)-pyrimidine + formate + 2 phosphate + 3 H(+) [RHEA:23704]

Sub-pathway: 5-amino-6-(D-ribitylamino)uracil from GTP
Step 2 of 4: diaminohydroxyphosphoribosylaminopyrimidine deaminase (EC 3.5.4.26); 5-amino-6-(5-phosphoribosylamino)uracil reductase (EC 1.1.1.193). Genes: HNR40_002527 (A0A7W8A087)
  2,5-diamino-6-hydroxy-4-(5-phosphoribosylamino)-pyrimidine + H2O + H(+) = 5-amino-6-(5-phospho-D-ribosylamino)uracil + NH4(+) [RHEA:21868]
  5-amino-6-(5-phospho-D-ribitylamino)uracil + NADP(+) = 5-amino-6-(5-phospho-D-ribosylamino)uracil + NADPH + H(+) [RHEA:17845]

Sub-pathway: riboflavin from 2-hydroxy-3-oxobutyl phosphate and 5-amino-6-(D-ribitylamino)uracil
Step 1 of 2: 6,7-dimethyl-8-ribityllumazine synthase (EC 2.5.1.78). Genes: ribH (HNR40_002531, A0A7W8A266)
  (2S)-2-hydroxy-3-oxobutyl phosphate + 5-amino-6-(D-ribitylamino)uracil = 6,7-dimethyl-8-(1-D-ribityl)lumazine + phosphate + 2 H2O + H(+) [RHEA:26152]

Pathway: riboflavin biosynthesis (cofactor biosynthesis) in Nonomuraea endophytica.
